7,8-dihydroneopterin triphosphate biosynthesis in Rhodopseudomonas faecalis

Class: Cofactor biosynthesis. Proteins placed by automatic annotation (unreviewed entries).

Sub-pathway: 7,8-dihydroneopterin triphosphate from GTP
Step 1 of 1: GTP cyclohydrolase I (EC 3.5.4.16). Genes: folE (BJ122_10192, A0A318TKZ4)
  GTP + H2O = 7,8-dihydroneopterin 3'-triphosphate + formate + H(+) [RHEA:17473]
